Organism: Gallus gallus

Ligands in cell-cell communication lists:
1. C5: listed by ConnectomeDB2025; inferred from the human pair; PMID 10602324, 11773063, 15661745

Receptor: C5AR1